Organism: Kribbella flavida DSM 17836. Proteins placed by automatic annotation (unreviewed entries).

Member: glutathione gamma-glutamate hydrolase (EC 3.4.19.13); gamma-glutamyltransferase (EC 2.3.2.2). Genes: Kfla_4718 (D2PZC6)
  an S-substituted glutathione + H2O = an S-substituted L-cysteinylglycine + L-glutamate [RHEA:59468]
  glutathione + H2O = L-cysteinylglycine + L-glutamate [RHEA:28807]
  an N-terminal (5-L-glutamyl)-[peptide] + an alpha-amino acid = 5-L-glutamyl amino acid + an N-terminal L-alpha-aminoacyl-[peptide] [RHEA:23904]

Pathway: glutathione metabolism (sulfur metabolism) in Kribbella flavida DSM 17836.
